EMBL GEMs Erythrobacter nanhaisediminis CGMCC 1 7715: Glycolysis / Gluconeogenesis
Organism: Erythrobacter nanhaisediminis CGMCC 1 7715
16 reactions and 15 genes.
The model file names no subsystems; reactions are grouped by the subsystem or pathway that their identifiers have in BiGG, VMH, KEGG or MetaCyc, so a group may be only a fragment of its pathway.

reaction | equation | compartment | EC | gene rule | PMID
Enolase | D-Glycerate 2-phosphate <=> H2O + Phosphoenolpyruvate | cytosol | 4.2.1.11 | WP_090482980.1 | -
Pyruvate kinase | ADP + H+ + Phosphoenolpyruvate => ATP + Pyruvate | cytosol | 2.7.1.40 | WP_090477499.1 or WP_090481491.1 | -
Fructose-bisphosphate aldolase | D-Fructose 1,6-bisphosphate <=> Dihydroxyacetone phosphate + Glyceraldehyde 3-phosphate | cytosol | 4.1.2.13 | WP_090479980.1 | -
Triose-phosphate isomerase | Dihydroxyacetone phosphate <=> Glyceraldehyde 3-phosphate | cytosol | 5.3.1.1 | WP_090479257.1 | -
Glyceraldehyde-3-phosphate dehydrogenase | Glyceraldehyde 3-phosphate + NAD+ + Phosphate <=> 3-Phospho-D-glyceroyl phosphate + H+ + NADH | cytosol | 1.2.1.59 | WP_090479986.1 | -
Glyceraldehyde-3-phosphate dehydrogenase (NAD(P)+) (phosphorylating) | 3-Phospho-D-glyceroyl phosphate + H+ + NADPH => Glyceraldehyde 3-phosphate + NADP+ + Phosphate | cytosol | 1.2.1.59 | WP_090479986.1 | -
Phosphoglycerate kinase | 3-Phospho-D-glycerate + ATP <=> 3-Phospho-D-glyceroyl phosphate + ADP | cytosol | 2.7.2.3 | WP_090479257.1 | -
Fructose-bisphosphatase | D-Fructose 1,6-bisphosphate + H2O => D-Fructose 6-phosphate + Phosphate | cytosol | 3.1.3.11 | WP_090477180.1 or WP_090477254.1 | -
Glucose 6 phosphate isomerase | Beta D glucose 6 phosphate <=> D-Fructose 6-phosphate | cytosol | 5.3.1.9 | WP_090482836.1 | -
Glucose-6-phosphate isomerase | D-Glucose 6-phosphate <=> D-Fructose 6-phosphate | cytosol | 5.3.1.9 | WP_090482836.1 | -
Hexokinase (D-glucose:ATP) | ATP + D-Glucose => ADP + D-Glucose 6-phosphate + H+ | cytosol | 2.7.1.2 | WP_090478075.1 | -
PEPCK re | GTP + Oxaloacetate => CO2 + GDP + Phosphoenolpyruvate | cytosol | 4.1.1.32 | WP_090482059.1 | -
Phosphoglycerate mutase | D-Glycerate 2-phosphate <=> 3-Phospho-D-glycerate | cytosol | 5.4.2.12 | WP_090476494.1 or WP_090477200.1 | -
Glycogen phosphorylase | Glycogen + Phosphate => D-Glucose 1-phosphate | cytosol | - | - | -
Glucose-1-phosphate adenylyltransferase | ATP + D-Glucose 1-phosphate + H+ => ADPglucose + Diphosphate | cytosol | 2.7.7.27 | WP_090476840.1 | -
Glycogen synthase (ADPGlc) | ADPglucose => ADP + Glycogen + H+ | cytosol | 2.4.1.21 | WP_090483117.1 | -